A KEGG organism pathway
Organism: Pantoea ananatis PA13 (Prokaryotes > Bacteria > Enterobacteria > Pantoea)
The steps and any description are KEGG's general ones. This genome's genes are matched to them by orthology.

## Reaction sequence 1 (genes listed for only part of it)
1) GTP => Formamidopyrimidine nucleoside triphosphate. GTP + H2O <=> Formamidopyrimidine nucleoside triphosphate (R00428, EC 3.5.4.16). Catalysed by GTP cyclohydrolase IA: PAGR_g1485.
2) Formamidopyrimidine nucleoside triphosphate => 2,5-Diaminopyrimidine nucleoside triphosphate. Formamidopyrimidine nucleoside triphosphate + H2O <=> 2,5-Diaminopyrimidine nucleoside triphosphate + Formate (R05046, EC 3.5.4.16). Catalysed by GTP cyclohydrolase IA: PAGR_g1485.
3) 2,5-Diaminopyrimidine nucleoside triphosphate <=> 2,5-Diamino-6-(5'-triphosphoryl-3',4'-trihydroxy-2'-oxopentyl)-amino-4-oxopyrimidine (R05048, EC 3.5.4.16). Catalysed by GTP cyclohydrolase IA: PAGR_g1485.
4) 2,5-Diamino-6-(5'-triphosphoryl-3',4'-trihydroxy-2'-oxopentyl)-amino-4-oxopyrimidine => 7,8-Dihydroneopterin 3'-triphosphate. 7,8-Dihydroneopterin 3'-triphosphate + H2O <=> 2,5-Diamino-6-(5'-triphosphoryl-3',4'-trihydroxy-2'-oxopentyl)-amino-4-oxopyrimidine (R04639, EC 3.5.4.16). Catalysed by GTP cyclohydrolase IA: PAGR_g1485.
5) 7,8-Dihydroneopterin 3'-triphosphate => Dihydroneopterin phosphate. 7,8-Dihydroneopterin 3'-triphosphate + H2O <=> Dihydroneopterin phosphate + Diphosphate (R04638, EC 3.6.1.67). Catalysed by dihydroneopterin triphosphate diphosphatase: PAGR_g1891.
6) Dihydroneopterin phosphate => 7,8-Dihydroneopterin. Reaction R04621. No gene is listed for this step.
- Alternative to steps 5-6: 7,8-Dihydroneopterin 3'-triphosphate => 7,8-Dihydroneopterin. 7,8-Dihydroneopterin 3'-triphosphate + 3 H2O <=> 7,8-Dihydroneopterin + 3 Orthophosphate (R04620, EC 3.1.3.1). Catalysed by alkaline phosphatase: PAGR_g2201.
7) 7,8-Dihydroneopterin => 6-(Hydroxymethyl)-7,8-dihydropterin. 7,8-Dihydroneopterin <=> Glycolaldehyde + 6-(Hydroxymethyl)-7,8-dihydropterin (R03504, EC 4.1.2.25). Catalysed by 7,8-dihydroneopterin aldolase/epimerase/oxygenase: PAGR_g0693.
8) 6-(Hydroxymethyl)-7,8-dihydropterin => 6-Hydroxymethyl-7,8-dihydropterin diphosphate. ATP + 6-(Hydroxymethyl)-7,8-dihydropterin <=> AMP + 6-Hydroxymethyl-7,8-dihydropterin diphosphate (R03503, EC 2.7.6.3). Catalysed by 2-amino-4-hydroxy-6-hydroxymethyldihydropteridine diphosphokinase: PAGR_g3431.
9) From the product of step 7: 6-(Hydroxymethyl)-7,8-dihydropterin => Dihydropteroate. 6-(Hydroxymethyl)-7,8-dihydropterin + 4-Aminobenzoate <=> Dihydropteroate + H2O (R03066, EC 2.5.1.15). Catalysed by dihydropteroate synthase: PAGR_g3726.
10) From the product of step 8: 6-Hydroxymethyl-7,8-dihydropterin diphosphate => Dihydropteroate. 6-Hydroxymethyl-7,8-dihydropterin diphosphate + 4-Aminobenzoate <=> Diphosphate + Dihydropteroate (R03067, EC 2.5.1.15). Catalysed by dihydropteroate synthase: PAGR_g3726.
11) Dihydropteroate => Dihydrofolate. ATP + Dihydropteroate + L-Glutamate <=> ADP + Orthophosphate + Dihydrofolate (R02237, EC 6.3.2.12, 6.3.2.17). Catalysed by dihydrofolate synthase / folylpolyglutamate synthase: PAGR_g1360.
12) Dihydrofolate <=> Tetrahydrofolate. Tetrahydrofolate + NAD+ <=> Dihydrofolate + NADH + H+ (R00936, EC 1.5.1.3). Catalysed by dihydrofolate reductase: PAGR_g3518. Alternatively: Tetrahydrofolate + NADP+ <=> Dihydrofolate + NADPH + H+ (R00939, EC 1.5.1.3). Catalysed by dihydrofolate reductase: PAGR_g3518.

## Reaction sequence 2
1) GTP => Formamidopyrimidine nucleoside triphosphate. Reaction R00428 (PAGR_g1485), as in step 1 of reaction sequence 1.
2) Formamidopyrimidine nucleoside triphosphate => 2,5-Diaminopyrimidine nucleoside triphosphate. Reaction R05046 (PAGR_g1485), as in step 2 of reaction sequence 1.
3) 2,5-Diaminopyrimidine nucleoside triphosphate => 2,5-Diamino-6-(5'-triphosphoryl-3',4'-trihydroxy-2'-oxopentyl)-amino-4-oxopyrimidine. Reaction R05048 (PAGR_g1485), as in step 3 of reaction sequence 1.
4) 2,5-Diamino-6-(5'-triphosphoryl-3',4'-trihydroxy-2'-oxopentyl)-amino-4-oxopyrimidine => 7,8-Dihydroneopterin 3'-triphosphate. Reaction R04639 (PAGR_g1485), as in step 4 of reaction sequence 1.
5) 7,8-Dihydroneopterin 3'-triphosphate => 6-Carboxy-5,6,7,8-tetrahydropterin. 7,8-Dihydroneopterin 3'-triphosphate + H2O <=> 6-Carboxy-5,6,7,8-tetrahydropterin + Acetaldehyde + Triphosphate (R09959, EC 4.1.2.50). Catalysed by 6-pyruvoyltetrahydropterin/6-carboxytetrahydropterin synthase: PAGR_g0967.
6) 6-Carboxy-5,6,7,8-tetrahydropterin => 7-Carboxy-7-carbaguanine. 6-Carboxy-5,6,7,8-tetrahydropterin <=> 7-Carboxy-7-carbaguanine + Ammonia (R10002, EC 4.3.99.3). Catalysed by 7-carboxy-7-deazaguanine synthase: PAGR_g0965.
7) 7-Carboxy-7-carbaguanine => 7-Cyano-7-carbaguanine. 2 ATP + Ammonia + 7-Carboxy-7-carbaguanine <=> 2 AMP + 2 Diphosphate + 7-Cyano-7-carbaguanine (R09978, EC 6.3.4.20). Catalysed by 7-cyano-7-deazaguanine synthase: PAGR_g3203.
8) 7-Cyano-7-carbaguanine => 7-Aminomethyl-7-carbaguanine. 7-Aminomethyl-7-carbaguanine + 2 NADP+ <=> 7-Cyano-7-carbaguanine + 2 NADPH + 2 H+ (R07605, EC 1.7.1.13). Catalysed by 7-cyano-7-deazaguanine reductase: PAGR_g0943.

## Further reactions
- GTP => 2,5-Diamino-6-(5-phospho-D-ribosylamino)pyrimidin-4(3H)-one. GTP + 4 H2O <=> Formate + 2,5-Diamino-6-(5-phospho-D-ribosylamino)pyrimidin-4(3H)-one + 2 Orthophosphate (R00425, EC 3.5.4.25). Catalysed by GTP cyclohydrolase II: PAGR_g2043.
- 7,8-Dihydroneopterin 3'-triphosphate => 6-Pyruvoyltetrahydropterin. 7,8-Dihydroneopterin 3'-triphosphate <=> 6-Pyruvoyltetrahydropterin + Triphosphate (R04286, EC 4.2.3.12). Catalysed by 6-pyruvoyltetrahydropterin/6-carboxytetrahydropterin synthase: PAGR_g0967.
- 7,8-Dihydroneopterin => 7,8-Dihydroxanthopterin. 7,8-Dihydroneopterin + Oxygen <=> 7,8-Dihydroxanthopterin + Formate + Glycolaldehyde (R11037, EC 1.13.11.81). Catalysed by 7,8-dihydroneopterin aldolase/epimerase/oxygenase: PAGR_g0693.
- 7,8-Dihydroneopterin <=> 7,8-Dihydromonapterin (R11073, EC 5.1.99.8). Catalysed by 7,8-dihydroneopterin aldolase/epimerase/oxygenase: PAGR_g0693.
- Dihydrofolate <=> Folate. Dihydrofolate + NAD+ <=> Folate + NADH + H+ (R02235, EC 1.5.1.3). Catalysed by dihydrofolate reductase: PAGR_g3518.
- Folate => Tetrahydrofolate. Tetrahydrofolate + 2 NAD+ <=> Folate + 2 NADH + 2 H+ (R00937, EC 1.5.1.3). Catalysed by dihydrofolate reductase: PAGR_g3518.
- Tetrahydrofolate <=> THF-L-glutamate. ATP + Tetrahydrofolate + L-Glutamate <=> ADP + Orthophosphate + THF-L-glutamate (R00942, EC 6.3.2.17). Catalysed by dihydrofolate synthase / folylpolyglutamate synthase: PAGR_g1360.
- Folate => Tetrahydrofolate. Tetrahydrofolate + 2 NADP+ <=> Folate + 2 NADPH + 2 H+ (R00940, EC 1.5.1.3). Catalysed by dihydrofolate reductase: PAGR_g3518.
- Dihydrofolate <=> Folate. Dihydrofolate + NADP+ <=> Folate + NADPH + H+ (R02236, EC 1.5.1.3). Catalysed by dihydrofolate reductase: PAGR_g3518.
- 7,8-Dihydrobiopterin => Tetrahydrobiopterin. Tetrahydrobiopterin + NADP+ <=> 7,8-Dihydrobiopterin + NADPH + H+ (R11765, EC 1.5.1.3). Catalysed by dihydrofolate reductase: PAGR_g3518.
- Chorismate => 4-Amino-4-deoxychorismate. Chorismate + L-Glutamine <=> 4-Amino-4-deoxychorismate + L-Glutamate (R01716, EC 2.6.1.85). Catalysed by para-aminobenzoate synthetase component II: PAGR_g0378; para-aminobenzoate synthetase component I: PAGR_g1956.
- 4-Amino-4-deoxychorismate => 4-Aminobenzoate. 4-Amino-4-deoxychorismate <=> 4-Aminobenzoate + Pyruvate (R05553, EC 4.1.3.38). Catalysed by 4-amino-4-deoxychorismate lyase: PAGR_g2660.
- THF-polyglutamate <=> THF-polyglutamate. ATP + THF-polyglutamate(n) + L-Glutamate <=> ADP + Orthophosphate + THF-polyglutamate(n+1) (R04241, EC 6.3.2.17). Catalysed by dihydrofolate synthase / folylpolyglutamate synthase: PAGR_g1360.

## Other genes on the map
- PAGR_g2938: molybdenum cofactor biosynthesis protein
- PAGR_g2936: molybdenum cofactor biosynthesis protein

The pathway described above: Folate biosynthesis - Pantoea ananatis PA13
KEGG pathway paq00790
Class: Metabolism > Metabolism of cofactors and vitamins

## Modules complete in this genome
- Tetrahydrofolate biosynthesis, GTP => THF (M00126)
- PreQ1 biosynthesis, GTP => 7-Aminomethyl-7-deazaguanine (M00988)
